Pyrroloquinoline quinone biosynthesis in Nitrospirillum amazonense

Class: Cofactor biosynthesis. Proteins placed by automatic annotation (unreviewed entries).

Member: pyrroloquinoline-quinone synthase (EC 1.3.3.11). Genes: pqqC (FBZ88_10345, A0A560G6U6), pqqC (FBZ90_11540, A0A560GT81)
  6-(2-amino-2-carboxyethyl)-7,8-dioxo-1,2,3,4,7,8-hexahydroquinoline-2,4-dicarboxylate + 3 O2 = pyrroloquinoline quinone + 2 H2O2 + 2 H2O + H(+) [RHEA:10692]
Member: PqqA peptide cyclase (EC 1.21.98.4). Genes: pqqE (FBZ88_10347, A0A560G6U5), pqqE (FBZ90_11542, A0A560GUE7)
  [PQQ precursor protein] + S-adenosyl-L-methionine = E-Y cross-linked-[PQQ precursor protein] + 5'-deoxyadenosine + L-methionine + H(+) [RHEA:56836]
Other members. Genes: pqqB (FBZ88_10344, A0A560G6V5), FBZ88_10346 (A0A560G717), pqqA (FBZ88_10343, A0A560G718), pqqB (FBZ90_11539, A0A560GT85), FBZ90_11541 (A0A560GTC5)
